Organism: Homo sapiens

Predicted complexes listed under this subunit:
1. MYBL1, [this subunit], LIN54, LIN37 [hu.MAP]
2. MYBL1, MYBL2, [this subunit], LIN37 [hu.MAP]

Subunit: LIN52